Organism: Escovopsis weberi. Proteins placed by automatic annotation (unreviewed entries).

Sub-pathway: myo-inositol from D-glucose 6-phosphate
Step 1 of 2: inositol-3-phosphate synthase (EC 5.5.1.4). Genes: ESCO_006144 (A0A0M8N3X5)
  D-glucose 6-phosphate = 1D-myo-inositol 3-phosphate [RHEA:10716]
Step 2 of 2: inositol-phosphate phosphatase (EC 3.1.3.25). Genes: ESCO_005216 (A0A0M8N7K4)
  a myo-inositol phosphate + H2O = myo-inositol + phosphate [RHEA:24056]

Pathway: myo-inositol biosynthesis (polyol metabolism) in Escovopsis weberi.
